Reactions with no subsystem in Burkholderia multivorans (strain ATCC 17616 / 249) (part 4 of 8)
Subsystem of Path2Models BMID000000142843, a genome-scale metabolic model of Burkholderia multivorans (strain ATCC 17616 / 249). It holds 905 reactions and 951 genes.

364. MNXR62003_i, EC 1.1.99.13
   AH2 + 3'-ketolactose ⇌ an oxidized electron acceptor + alpha-lactose  (intracellular)

365. Isoquinoline:acceptor 1-oxidoreductase (hydroxylating) (MNXR56450_i), EC 1.3.99.16
   H2O + isoquinoline + an oxidized electron acceptor ⇌ AH2 + isoquinolin-1(2H)-one  (intracellular)
   Genes: MetaCyc_GIYO_4285_MONOMER or MetaCyc_GIYO_4286_MONOMER or MetaCyc_GIYO_4387_MONOMER or MetaCyc_GIYO_4755_MONOMER or MetaCyc_GIYO_4756_MONOMER or MetaCyc_GIYO_4899_MONOMER or MetaCyc_GIYO_4900_MONOMER or MetaCyc_GIYO_1280_MONOMER or MetaCyc_GIYO_1549_MONOMER or MetaCyc_GIYO_1550_MONOMER

366. MNXR63676_i
   AH2 + benzoylsuccinyl-CoA ⇌ 2-carboxymethyl-3-hydroxyphenylpropionyl-CoA + an oxidized electron acceptor  (intracellular)
   Genes: MetaCyc_GIYO_4751_MONOMER

367. MNXR62055_i, EC 1.14.-.-
   H2O + 3-demethylubiquinol-8 + an oxidized electron acceptor ⇌ 5-methoxy-2-methyl-3-octaprenylhydroquinone + AH2 + dioxygen  (intracellular)

368. MNXR36762_i, EC 2.1.1.201
   H(+) + 5-methoxy-2-methyl-3-octaprenylhydroquinone + S-adenosyl-L-homocysteine ⇌ S-adenosyl-L-methionine + 6-methoxy-2-octaprenylhydroquinone  (intracellular)
   Genes: MetaCyc_GIYO_2692_MONOMER

369. MNXR36761_i, EC 1.14.13.-
   H2O + NADP(+) + 6-methoxy-2-octaprenylhydroquinone ⇌ H(+) + 2-methoxy-6-(all-trans-octaprenyl)phenol + dioxygen + NADPH  (intracellular)

370. Gallate:oxygen 3,4-oxidoreductase (decyclizing) (MNXR15353_i), EC 1.13.11.-, 1.13.11.3
   H(+) + 2-oxo-2H-pyran-4,6-dicarboxylate + H2O ⇌ dioxygen + gallate  (intracellular)
   Genes: MetaCyc_GIYO_4085_MONOMER or MetaCyc_GIYO_4086_MONOMER

371. superoxide:superoxide oxidoreductase (MNXR4893_i), EC 1.15.1.1
   2 H(+) + 2 superoxide ⇌ hydrogen peroxide + dioxygen  (intracellular)
   Genes: MetaCyc_GIYO_2396_MONOMER or MetaCyc_GIYO_2505_MONOMER

372. MNXR26753_i, EC 1.10.3.9
   2 plastoquinol-9 + dioxygen ⇌ 2 plastoquinone-9 + 2 H2O + 4 hnu  (intracellular)

373. MNXR22015_i, EC 1.3.5.5
   plastoquinol-9 + 9,9',15-tri-cis-zeta-carotene ⇌ plastoquinone-9 + 15,9'-di-cis-phytofluene  (intracellular)
   Genes: MetaCyc_GIYO_5346_MONOMER

374. MNXR22014_i, EC 1.3.5.5
   plastoquinol-9 + 15,9'-di-cis-phytofluene ⇌ plastoquinone-9 + 15-cis-phytoene  (intracellular)
   Genes: MetaCyc_GIYO_5346_MONOMER

375. MNXR62581_i, EC 1.6.5.2
   H(+) + plastoquinone-9 + NADPH ⇌ plastoquinol-9 + NADP(+)  (intracellular)
   Genes: MetaCyc_GIYO_3549_MONOMER

376. Plastoquinol:oxidized-plastocyanin oxidoreductase (MNXR60778_i), EC 1.10.9.1, 1.10.99.1
   2 H(+) + plastoquinol-9 + 2 an oxidized plastocyanin ⇌ 4 H(+) + plastoquinone-9 + 2 a reduced plastocyanin  (intracellular)

377. MNXR21412_i, EC 1.3.5.5
   2 plastoquinol-9 + 9,9',15-tri-cis-zeta-carotene ⇌ 2 plastoquinone-9 + 15-cis-phytoene  (intracellular)
   Genes: MetaCyc_GIYO_5346_MONOMER

378. MNXR62927_i, EC 2.5.1.32
   2 trans,trans,cis-Geranylgeranyl diphosphate ⇌ 2 diphosphate(3-) + 15-cis-phytoene  (intracellular)
   Genes: MetaCyc_GIYO_5347_MONOMER or MetaCyc_GIYO_1907_MONOMER

379. MNXR55347_i, EC 6.2.1.3
   diphosphate(3-) + AMP + α-linolenoyl-CoA ⇌ CoA + ATP + alpha-linolenate  (intracellular)
   Genes: MetaCyc_GIYO_5309_MONOMER or MetaCyc_GIYO_390_MONOMER or MetaCyc_GIYO_772_MONOMER or MetaCyc_GIYO_1519_MONOMER or MetaCyc_GIYO_3155_MONOMER or MetaCyc_GIYO_6132_MONOMER

380. MNXR20824_i, EC 3.5.4.n2
   H2O + GTP ⇌ H(+) + diphosphate(3-) + 7,8-dihydro-D-neopterin 2',3'-cyclic phosphate(1-) + formate  (intracellular)
   Genes: MetaCyc_GIYO_3695_MONOMER

381. MNXR22864_i
   H2O + formyl-isoglutamine ⇌ formate + L-isoglutamine  (intracellular)

382. GTP 7,8-8,9-dihydrolase (MNXR2834_i), EC 3.5.4.16
   H2O + GTP ⇌ H(+) + formate + 7,8-dihydroneopterin 3'-triphosphate(4-)  (intracellular)
   Genes: MetaCyc_GIYO_3695_MONOMER or MetaCyc_GIYO_3228_MONOMER or MetaCyc_GIYO_5684_MONOMER

383. MNXR63855_i, EC 2.8.3.16
   formate + oxalyl-CoA(5-) ⇌ oxalate(2-) + formyl-CoA  (intracellular)
   Genes: MetaCyc_GIYO_1334_MONOMER or MetaCyc_GIYO_1667_MONOMER or MetaCyc_GIYO_1687_MONOMER or MetaCyc_GIYO_1792_MONOMER or MetaCyc_GIYO_2141_MONOMER or MetaCyc_GIYO_2826_MONOMER or MetaCyc_GIYO_5399_MONOMER

384. MNXR62057_i, EC 4.1.1.8
   H(+) + oxalyl-CoA(5-) ⇌ CO(2) + formyl-CoA  (intracellular)

385. pyruvate carboxy-lyase (acetaldehyde-forming) (MNXR4550_i), EC 4.1.1.1, 4.1.1.7, 4.1.1.72, 4.1.1.74, 4.1.1.82
   H(+) + pyruvate ⇌ CO(2) + acetaldehyde  (intracellular)
   Genes: MetaCyc_GIYO_4905_MONOMER

386. MNXR1047_i, EC 1.11.1.6
   2 H2O + acetaldehyde ⇌ hydrogen peroxide + ethanol  (intracellular)
   Genes: MetaCyc_GIYO_65_MONOMER

387. 2-oxo-acid carboxy-lyase (aldehyde-forming) (MNXR14641_i), EC 4.1.1.1
   H(+) + a 2-oxocarboxylate ⇌ CO(2) + aldehyde  (intracellular)
   Genes: MetaCyc_GIYO_4905_MONOMER

388. MNXR24053_i
   CO(2) + Cl(-) + protoanemonin ⇌ (2-chloro-5-oxo-2,5-dihydro-2-furyl)acetate  (intracellular)
   Genes: MetaCyc_GIYO_3552_MONOMER

389. MNXR13050_i
   H2O + (2-chloro-5-oxo-2,5-dihydro-2-furyl)acetate ⇌ 2 H(+) + Cl(-) + maleylacetate  (intracellular)

390. MNXR20884_i
   H(+) + 2-oxo-2H-pyran-4,6-dicarboxylate + Cl(-) ⇌ 6-chloro-2-hydroxy-4-carboxymuconate-6-semialdehyde  (intracellular)

391. MNXR20883_i, EC 1.13.11.8
   H(+) + 6-chloro-2-hydroxy-4-carboxymuconate-6-semialdehyde ⇌ dioxygen + 5-chloroprotocatechuate  (intracellular)
   Genes: MetaCyc_GIYO_5482_MONOMER

392. L-phenylalanine,tetrahydrobiopterin:oxygen oxidoreductase(4-hydroxylating) (MNXR4244_i), EC 1.14.16.1
   5,6,7,8-tetrahydrobiopterin + dioxygen + L-phenylalanine ⇌ 4a-hydroxytetrahydrobiopterin + L-tyrosine zwitterion  (intracellular)
   Genes: MetaCyc_GIYO_3185_MONOMER

393. R07465 (MNXR17319_i)
   2-iminoacetate + C15815 + L-tyrosine zwitterion ⇌ 4-methyl-5-(2-phosphonatooxyethyl)thiazole(2-)  (intracellular)
   Genes: BMULJ_02939

394. R07464 (MNXR17318_i)
   4-methyl-5-(2-phosphonatooxyethyl)thiazole(2-) ⇌ C15815 + 1-deoxy-D-xylulose 5-phosphate(2-) + L-tyrosine zwitterion  (intracellular)
   Genes: BMULJ_02939

395. MNXR24802_i, EC 2.8.1.10
   2-iminoacetate + 1-deoxy-D-xylulose 5-phosphate(2-) + a thiocarboxy-adenylated-[ThiS-Protein] ⇌ a ThiS sulfur-carrier protein + 2 H2O + (R,Z)- 2-(2-carboxy-4-methylthiazol-5(2H)-ylidene)ethyl phosphate  (intracellular)
   Genes: MetaCyc_GIYO_2937_MONOMER

396. MNXR63548_i, EC 1.14.14.9
   H(+) + H2O + (3,4-dihydroxyphenyl)acetate + FAD ⇌ H(+) + FADH2 + dioxygen + 4-hydroxyphenylacetate  (intracellular)
   Genes: MetaCyc_GIYO_3425_MONOMER or MetaCyc_GIYO_3438_MONOMER

397. MNXR62060_i, EC 1.14.11.16
   CO(2) + succinate(2-) + peptide-3-hydroxy-L-aspartate ⇌ a [protein]-L-aspartate + 2-oxoglutarate + dioxygen  (intracellular)
   Genes: MetaCyc_GIYO_4009_MONOMER or MetaCyc_GIYO_5022_MONOMER

398. L-glutamate:ferredoxin oxidoreductase (deaminating) (MNXR61343_i), EC 1.4.7.1
   3 H(+) + NH4(+) + 2 reduced ferredoxin + 2-oxoglutarate ⇌ 2 oxidized ferredoxin + H2O + L-glutamate  (intracellular)
   Genes: MetaCyc_GIYO_2947_MONOMER

399. 3-(indol-3-yl)pyruvate:ferredoxin oxidoreductase (decarboxylating,CoA-indole-acetylating) (MNXR8401_i), EC 1.2.7.8
   CO(2) + reduced ferredoxin + indol-3-ylacetyl-CoA(4-) ⇌ CoA + oxidized ferredoxin + 3-(indol-3-yl)pyruvate  (intracellular)
   Genes: MetaCyc_GIYO_2894_MONOMER or MetaCyc_GIYO_3040_MONOMER

400. plastocyanin:ferredoxin oxidoreductase (light-dependent) (MNXR61180_i), EC 1.97.1.12
   reduced ferredoxin + an oxidized plastocyanin ⇌ oxidized ferredoxin + hnu + a reduced plastocyanin  (intracellular)

401. choline,reduced-ferredoxin:oxygen oxidoreductase (MNXR59912_i), EC 1.14.15.7
   2 H(+) + 2 reduced ferredoxin + dioxygen + choline ⇌ 2 oxidized ferredoxin + H2O + betaine aldehyde hydrate  (intracellular)
   Genes: MetaCyc_GIYO_3691_MONOMER

402. MNXR63292_i
   H2O + betaine aldehyde ⇌ betaine aldehyde hydrate  (intracellular)

403. MNXR61480_i, EC 1.2.7.3
   CO(2) + 2 reduced ferredoxin + succinyl-CoA ⇌ CoA + 2 oxidized ferredoxin + 2-oxoglutarate  (intracellular)

404. MNXR62712_i, EC 2.6.1.-
   H(+) + 2-oxoglutarate + an aminated amine donor ⇌ L-glutamate + a deaminated amine donor  (intracellular)

405. MNXR63637_i, EC 2.6.1.-
   H(+) + an aminated amine donor + vanillin ⇌ vanillylamine + a deaminated amine donor  (intracellular)
   Genes: MetaCyc_GIYO_6066_MONOMER

406. MNXR37935_i, EC 6.3.2.17
   a 5,10-methylene-tetrahydrofolate + ATP + L-glutamate ⇌ a 5,10-methylene-tetrahydrofolate + ADP + phosphate  (intracellular)
   Genes: MetaCyc_GIYO_3890_MONOMER

407. MNXR37110_i, EC 6.3.2.17
   ATP + an N10-formyl-tetrahydrofolate + L-glutamate ⇌ ADP + an N10-formyl-tetrahydrofolate + phosphate  (intracellular)
   Genes: MetaCyc_GIYO_3890_MONOMER

408. MNXR22733_i, EC 3.5.4.9
   5,10-methenyl-tetrahydropteroyl-[γ-Glu](n) + H2O ⇌ an N10-formyl-tetrahydrofolate  (intracellular)
   Genes: MetaCyc_GIYO_2122_MONOMER

409. MNXR37108_i, EC 6.3.2.17
   a tetrahydrofolate-glutamate + ATP + L-glutamate ⇌ a tetrahydrofolate-glutamate + ADP + phosphate  (intracellular)
   Genes: MetaCyc_GIYO_3890_MONOMER

410. dTDP-4-amino-4,6-dideoxy-D-galactose:2-oxoglutarate aminotransferase (MNXR33700_i), EC 2.6.1.-, 2.6.1.59
   dTDP-4-amino-4,6-dideoxy-D-galactose + 2-oxoglutarate ⇌ dTDP-4-dehydro-6-deoxy-alpha-D-glucose + L-glutamate  (intracellular)

411. MNXR61606_i, EC 2.6.1.57
   2-oxoglutarate + aromatic amino acid ⇌ L-glutamate + an aromatic oxo-acid  (intracellular)
   Genes: MetaCyc_GIYO_4235_MONOMER

412. MNXR22082_i, EC 1.14.11.33
   H(+) + CO(2) + a nucleobase within DNA + succinate(2-) + formaldehyde ⇌ a methylated nucleobase within DNA + 2-oxoglutarate + dioxygen  (intracellular)
   Genes: MetaCyc_GIYO_4521_MONOMER

413. MNXR24262_i, EC 1.1.3.-
   (R)-2-hydroxyglutarate + dioxygen ⇌ 2-oxoglutarate + hydrogen peroxide  (intracellular)
   Genes: MetaCyc_GIYO_584_MONOMER or MetaCyc_GIYO_585_MONOMER or MetaCyc_GIYO_586_MONOMER

414. phytanoyl-CoA, 2-oxoglutarate:oxygen oxidoreductase (2-hydroxylating) (MNXR4258_i), EC 1.14.11.18
   CO(2) + succinate(2-) + 2-hydroxyphytanoyl-CoA(4-) ⇌ 2-oxoglutarate + dioxygen + phytanoyl-CoA(4-)  (intracellular)
   Genes: MetaCyc_GIYO_156_MONOMER

415. MNXR19607_i, EC 1.2.4.2
   2 H(+) + a [2-oxoglutarate dehydrogenase E2 protein] N6-lipoyl-L-lysine + 2-oxoglutarate ⇌ a [2-oxoglutarate dehydrogenase E2 protein] N6-S-succinyldihydrolipoyl-L-lysine + CO(2)  (intracellular)
   Genes: MetaCyc_GIYO_4905_MONOMER or MetaCyc_GIYO_1492_MONOMER

416. MNXR63852_i, EC 2.3.1.61
   H(+) + a [2-oxoglutarate dehydrogenase E2 protein] N6-dihydrolipoyl-L-lysine + succinyl-CoA ⇌ CoA + a [2-oxoglutarate dehydrogenase E2 protein] N6-S-succinyldihydrolipoyl-L-lysine  (intracellular)
   Genes: MetaCyc_GIYO_1493_MONOMER

417. N-carbamoyl-L-amino acid amidohydrolase (MNXR16285_i), EC 3.5.1.87
   CO(2) + NH4(+) + an L-amino acid ⇌ N-carbamoyl-L-amino acid + H2O  (intracellular)
   Genes: MetaCyc_GIYO_4017_MONOMER or MetaCyc_GIYO_4535_MONOMER or MetaCyc_GIYO_1181_MONOMER or MetaCyc_GIYO_6144_MONOMER

418. MNXR64061_i, EC 6.4.1.3
   H(+) + 2-carboxyl-cerotoyl-CoA ⇌ hexacosanoyl-CoA + CO(2)  (intracellular)
   Genes: MetaCyc_GIYO_5046_MONOMER or MetaCyc_GIYO_1196_MONOMER

419. MNXR7076_i, EC 4.1.1.68
   H(+) + (3E)-5-oxopent-3-ene-1,2,5-tricarboxylate ⇌ CO(2) + 2-oxohept-3-enedioate  (intracellular)
   Genes: MetaCyc_GIYO_4130_MONOMER

420. MNXR64082_i, EC 2.3.1.179
   a cis,cis-delta11,29-3-oxo-C48:2-[acp] + CO(2) + holo-[acyl-carrier protein] ⇌ a cis,cis-delta9,27-C46:2-[acp] + a malonyl-[acp]  (intracellular)
   Genes: MetaCyc_GIYO_1062_MONOMER

421. MNXR64081_i, EC 2.3.1.179
   a cis,cis-delta3,21-C40:2-[acp] + a malonyl-[acp] ⇌ a cis,cis-delta5,23-3-oxo-C42:2-[acp] + CO(2) + holo-[acyl-carrier protein]  (intracellular)
   Genes: MetaCyc_GIYO_1062_MONOMER

422. MNXR64024_i, EC 1.1.1.100
   H(+) + a cis,cis-delta5,23-3-oxo-C42:2-[acp] + NADPH ⇌ a cis,cis-delta5,23-3-hydroxyC42:2-[acp] + NADP(+)  (intracellular)
   Genes: MetaCyc_GIYO_3246_MONOMER or MetaCyc_GIYO_3284_MONOMER or MetaCyc_GIYO_3370_MONOMER or MetaCyc_GIYO_3524_MONOMER or MetaCyc_GIYO_3579_MONOMER or MetaCyc_GIYO_3970_MONOMER or MetaCyc_GIYO_4184_MONOMER or MetaCyc_GIYO_4470_MONOMER or MetaCyc_GIYO_4510_MONOMER or MetaCyc_GIYO_4570_MONOMER or MetaCyc_GIYO_4699_MONOMER or MetaCyc_GIYO_4710_MONOMER or MetaCyc_GIYO_4711_MONOMER or MetaCyc_GIYO_4916_MONOMER or MetaCyc_GIYO_472_MONOMER or MetaCyc_GIYO_1060_MONOMER or MetaCyc_GIYO_1344_MONOMER or MetaCyc_GIYO_2276_MONOMER or MetaCyc_GIYO_2383_MONOMER or MetaCyc_GIYO_2443_MONOMER

423. 7,8-Dihydrobiopterin:NADP+ oxidoreductase (MNXR56583_i), EC 1.1.1.153
   H(+) + Sepiapterin + NADPH ⇌ NADP(+) + L-erythro-7,8-dihydrobiopterin  (intracellular)
   Genes: MetaCyc_GIYO_5291_MONOMER

424. S-(hydroxymethyl)glutathione:NADP+ oxidoreductase (MNXR8605_i), EC 1.1.1.284
   H(+) + NADPH + S-formylglutathionate(1-) ⇌ S-(hydroxymethyl)glutathione(1-) + NADP(+)  (intracellular)
   Genes: MetaCyc_GIYO_3821_MONOMER or MetaCyc_GIYO_2565_MONOMER or MetaCyc_GIYO_5872_MONOMER or MetaCyc_GIYO_6032_MONOMER

425. R08208 (MNXR4894_i), EC 1.1.1.153, 1.1.1.325
   5,6,7,8-tetrahydrobiopterin + 2 NADP(+) ⇌ 2 H(+) + 6-pyruvoyl-5,6,7,8-tetrahydropterin + 2 NADPH  (intracellular)
   Genes: MetaCyc_GIYO_5291_MONOMER

426. tetrachlorophenol,NADPH:oxygen oxidoreductase (hydroxylating) (MNXR57197_i), EC 1.14.13.50
   H2O + NADP(+) + Tetrachlorohydroquinone ⇌ H(+) + 2,3,5,6-tetrachlorophenol + dioxygen + NADPH  (intracellular)
   Genes: MetaCyc_GIYO_873_MONOMER

427. MNXR37809_i, EC 1.13.11.11, 1.13.11.52
   2 H(+) + dioxygen + L-tryptophan zwitterion ⇌ N-formylkynurenine  (intracellular)
   Genes: MetaCyc_GIYO_2540_MONOMER

428. MNXR37029_i, EC 3.5.1.9
   H2O + N-formylkynurenine ⇌ 3 H(+) + L-kynurenine zwitterion + formate  (intracellular)
   Genes: MetaCyc_GIYO_2538_MONOMER

429. MNXR37985_i
   H2O + 4-deoxy-4-formamido-α-L-arabinopyranosyl ditrans,octacis-undecaprenyl phosphate ⇌ 4-amino-4-deoxy-alpha-L-arabinopyranosyl ditrans,octacis-undecaprenyl phosphate + formate  (intracellular)

430. MNXR63857_i, EC 2.4.2.43
   2 4-amino-4-deoxy-alpha-L-arabinopyranosyl ditrans,octacis-undecaprenyl phosphate + Kdo2-lipid A(6-) ⇌ (beta-L-Ara4N)2-(KDO)2-lipid A(2-) + 2 ditrans,octacis-undecaprenyl phosphate  (intracellular)
   Genes: MetaCyc_GIYO_1825_MONOMER

431. MNXR63867_i, EC 2.7.8.30
   UDP + 4-deoxy-4-formamido-α-L-arabinopyranosyl ditrans,octacis-undecaprenyl phosphate ⇌ UDP-4-deoxy-4-formamido-beta-L-arabinose + ditrans,octacis-undecaprenyl phosphate  (intracellular)
   Genes: MetaCyc_GIYO_1828_MONOMER

432. MNXR61617_i, EC 2.7.8.6
   UMP(2-) + α-D-galactosyl-diphosphoundecaprenol ⇌ ditrans,octacis-undecaprenyl phosphate + UDP-alpha-D-galactose  (intracellular)
   Genes: MetaCyc_GIYO_4116_MONOMER

433. MNXR63879_i, EC 2.4.1.44
   H(+) + UDP + galactosyl-glucosyl-(heptosyl)3-Kdo2-lipid A-bisphosphate ⇌ UDP-alpha-D-galactose + glucosyl-(heptosyl)3-Kdo2-lipid A-bisphosphate  (intracellular)

434. MNXR37957_i, EC 2.7.1.-
   H(+) + ADP + glucosyl-(heptosyl)3-Kdo2-lipid A-bisphosphate ⇌ ATP + glucosyl-(heptosyl)3-Kdo2-lipid A-phosphate  (intracellular)

435. MNXR37956_i, EC 2.4.-.-
   H(+) + ADP + glucosyl-(heptosyl)3-Kdo2-lipid A-phosphate ⇌ ADP-L-glycero-beta-D-manno-heptose + glucosyl-(heptosyl)2-Kdo2-lipid A-phosphate  (intracellular)
   Genes: MetaCyc_GIYO_740_MONOMER

436. MNXR37955_i, EC 2.7.1.-
   H(+) + ADP + glucosyl-(heptosyl)2-Kdo2-lipid A-phosphate ⇌ ATP + glucosyl-(heptosyl)2-Kdo2-lipid A  (intracellular)

437. MNXR63878_i, EC 2.4.1.-
   H(+) + UDP + glucosyl-(heptosyl)2-Kdo2-lipid A ⇌ UDP-D-glucose(2-) + (heptosyl)2-Kdo2-lipid A  (intracellular)

438. MNXR37951_i, EC 2.-.-.-
   H(+) + ADP + (heptosyl)2-Kdo2-lipid A ⇌ ADP-L-glycero-beta-D-manno-heptose + heptosyl-Kdo2-lipid A  (intracellular)
   Genes: MetaCyc_GIYO_5958_MONOMER or MetaCyc_GIYO_5960_MONOMER or MetaCyc_GIYO_6048_MONOMER or MetaCyc_GIYO_6051_MONOMER

439. MNXR37953_i, EC 2.4.-.-
   2 H(+) + ADP-L-glycero-beta-D-manno-heptose + Kdo2-lipid A(6-) ⇌ ADP + heptosyl-Kdo2-lipid A  (intracellular)
   Genes: MetaCyc_GIYO_740_MONOMER or MetaCyc_GIYO_824_MONOMER

440. MNXR24189_i
   H(+) + heptosyl-Kdo2-lipid IVA + ADP ⇌ (KDO)2-lipid IVA + ADP-L-glycero-beta-D-manno-heptose  (intracellular)
   Genes: MetaCyc_GIYO_740_MONOMER or MetaCyc_GIYO_824_MONOMER

441. MNXR37961_i, EC 2.4.-.-
   H(+) + ADP + lipid A-core ⇌ ADP-L-glycero-beta-D-manno-heptose + galactosyl-(glucosyl)3-(heptosyl)3-Kdo2-lipid A-bisphosphate  (intracellular)

442. MNXR63881_i, EC 2.4.1.58
   H(+) + UDP + galactosyl-(glucosyl)3-(heptosyl)3-Kdo2-lipid A-bisphosphate ⇌ UDP-D-glucose(2-) + galactosyl-(glucosyl)2-(heptosyl)3-Kdo2-lipid A-bisphosphate  (intracellular)

443. MNXR63880_i, EC 2.4.1.73
   H(+) + UDP + galactosyl-(glucosyl)2-(heptosyl)3-Kdo2-lipid A-bisphosphate ⇌ UDP-D-glucose(2-) + galactosyl-glucosyl-(heptosyl)3-Kdo2-lipid A-bisphosphate  (intracellular)

444. MNXR61899_i, EC 2.4.1.12
   cellulose + UDP ⇌ cellulose + UDP-D-glucose(2-)  (intracellular)
   Genes: MetaCyc_GIYO_1314_MONOMER or MetaCyc_GIYO_4747_MONOMER or MetaCyc_GIYO_1320_MONOMER

445. MNXR49662_i, EC 3.2.1.4
   cellodextrin ⇌ cellulose + H2O  (intracellular)
   Genes: MetaCyc_GIYO_632_MONOMER or MetaCyc_GIYO_1315_MONOMER

446. MNXR61900_i, EC 2.4.1.80
   H(+) + UDP + D-glucosyl-N-acylsphingosine ⇌ N-acylsphingosine + UDP-D-glucose(2-)  (intracellular)
   Genes: MetaCyc_GIYO_1110_MONOMER

447. MNXR63387_i, EC 2.4.1.80
   H(+) + UDP + D-glucosyl-N-acylsphingosine ⇌ UDP-D-glucose(2-) + a plant ceramide (I)  (intracellular)
   Genes: MetaCyc_GIYO_1110_MONOMER

448. MNXR37224_i, EC 2.3.1.-
   (KDO)2-(palmitoleoyl)-lipid IVA + holo-[acyl-carrier protein] ⇌ a palmitoleoyl-[acp] + (KDO)2-lipid IVA  (intracellular)
   Genes: MetaCyc_GIYO_153_MONOMER

449. MNXR36778_i, EC 2.3.1.179
   a 3-oxo-cis-vaccenoyl-[acp] + CO(2) + holo-[acyl-carrier protein] ⇌ a palmitoleoyl-[acp] + a malonyl-[acp]  (intracellular)
   Genes: MetaCyc_GIYO_1062_MONOMER

450. MNXR37888_i, EC 3.1.2.14
   H2O + a palmitoleoyl-[acp] ⇌ H(+) + holo-[acyl-carrier protein] + palmitoleate  (intracellular)

451. MNXR64076_i, EC 2.3.1.179
   a cis,cis-delta15,27-C46:2-[acp] + a malonyl-[acp] ⇌ a cis,cis-delta17,29-3-oxo-C48:2-[acp] + CO(2) + holo-[acyl-carrier protein]  (intracellular)
   Genes: MetaCyc_GIYO_1062_MONOMER

452. MNXR64079_i, EC 1.1.1.100
   H(+) + a cis,cis-delta17,29-3-oxo-C48:2-[acp] + NADPH ⇌ a cis,cis-delta17,29-3-hydroxyC48:2-[acp] + NADP(+)  (intracellular)
   Genes: MetaCyc_GIYO_3246_MONOMER or MetaCyc_GIYO_3284_MONOMER or MetaCyc_GIYO_3370_MONOMER or MetaCyc_GIYO_3524_MONOMER or MetaCyc_GIYO_3579_MONOMER or MetaCyc_GIYO_3970_MONOMER or MetaCyc_GIYO_4184_MONOMER or MetaCyc_GIYO_4470_MONOMER or MetaCyc_GIYO_4510_MONOMER or MetaCyc_GIYO_4570_MONOMER or MetaCyc_GIYO_4699_MONOMER or MetaCyc_GIYO_4710_MONOMER or MetaCyc_GIYO_4711_MONOMER or MetaCyc_GIYO_4916_MONOMER or MetaCyc_GIYO_472_MONOMER or MetaCyc_GIYO_1060_MONOMER or MetaCyc_GIYO_1344_MONOMER or MetaCyc_GIYO_2276_MONOMER or MetaCyc_GIYO_2383_MONOMER or MetaCyc_GIYO_2443_MONOMER

453. MNXR63284_i, EC 1.1.1.36
   H(+) + NADPH + acetoacetyl-CoA ⇌ (R)-3-hydroxybutanoyl-CoA(4-) + NADP(+)  (intracellular)
   Genes: MetaCyc_GIYO_1755_MONOMER or MetaCyc_GIYO_2714_MONOMER or MetaCyc_GIYO_5626_MONOMER or MetaCyc_GIYO_5760_MONOMER

454. MNXR62894_i, EC 1.1.1.36
   H(+) + 3-oxo-fatty acyl-CoA(4-) + NADPH ⇌ NADP(+) + a (3R)-3-hydroxyacyl-CoA  (intracellular)
   Genes: MetaCyc_GIYO_1755_MONOMER or MetaCyc_GIYO_2714_MONOMER or MetaCyc_GIYO_5626_MONOMER or MetaCyc_GIYO_5760_MONOMER

455. MNXR22956_i, EC 4.2.1.17
   a cis-2-enoyl-CoA + H2O ⇌ a (3R)-3-hydroxyacyl-CoA  (intracellular)
   Genes: MetaCyc_GIYO_4002_MONOMER or MetaCyc_GIYO_4375_MONOMER or MetaCyc_GIYO_4853_MONOMER or MetaCyc_GIYO_4854_MONOMER or MetaCyc_GIYO_5045_MONOMER or MetaCyc_GIYO_5311_MONOMER or MetaCyc_GIYO_380_MONOMER or MetaCyc_GIYO_383_MONOMER or MetaCyc_GIYO_492_MONOMER or MetaCyc_GIYO_1571_MONOMER or MetaCyc_GIYO_2211_MONOMER or MetaCyc_GIYO_2678_MONOMER or MetaCyc_GIYO_2859_MONOMER

456. MNXR62624_i, EC 1.1.1.36
   H(+) + β-ketovaleryl-CoA + NADPH ⇌ (R)-3-hydroxyvaleryl-CoA + NADP(+)  (intracellular)
   Genes: MetaCyc_GIYO_1755_MONOMER or MetaCyc_GIYO_2714_MONOMER or MetaCyc_GIYO_5626_MONOMER or MetaCyc_GIYO_5760_MONOMER

457. RXN-12084
   17beta-estradiol + NADP(+) ⇌ estrone + NADPH + H(+)  (intracellular)
   Genes: MetaCyc_GIYO_4483_MONOMER

458. NADPH:quinone oxidoreductase (MNXR60400_i), EC 1.6.5.10, 1.6.5.2
   H(+) + a quinone + NADPH ⇌ a quinol + NADP(+)  (intracellular)
   Genes: MetaCyc_GIYO_3549_MONOMER

459. MNXR64086_i, EC 1.1.1.100
   H(+) + a cis-delta17-3-oxo-C36:1-[acp] + NADPH ⇌ a cis-delta17-3-hydroxyC36:1-[acp] + NADP(+)  (intracellular)
   Genes: MetaCyc_GIYO_3246_MONOMER or MetaCyc_GIYO_3284_MONOMER or MetaCyc_GIYO_3370_MONOMER or MetaCyc_GIYO_3524_MONOMER or MetaCyc_GIYO_3579_MONOMER or MetaCyc_GIYO_3970_MONOMER or MetaCyc_GIYO_4184_MONOMER or MetaCyc_GIYO_4470_MONOMER or MetaCyc_GIYO_4510_MONOMER or MetaCyc_GIYO_4570_MONOMER or MetaCyc_GIYO_4699_MONOMER or MetaCyc_GIYO_4710_MONOMER or MetaCyc_GIYO_4711_MONOMER or MetaCyc_GIYO_4916_MONOMER or MetaCyc_GIYO_472_MONOMER or MetaCyc_GIYO_1060_MONOMER or MetaCyc_GIYO_1344_MONOMER or MetaCyc_GIYO_2276_MONOMER or MetaCyc_GIYO_2383_MONOMER or MetaCyc_GIYO_2443_MONOMER

460. MNXR64085_i, EC 1.1.1.100
   H(+) + a cis,cis-delta11,29-3-oxo-C48:2-[acp] + NADPH ⇌ a cis,cis-delta11,29-3-hydroxy C48:2-[acp] + NADP(+)  (intracellular)
   Genes: MetaCyc_GIYO_3246_MONOMER or MetaCyc_GIYO_3284_MONOMER or MetaCyc_GIYO_3370_MONOMER or MetaCyc_GIYO_3524_MONOMER or MetaCyc_GIYO_3579_MONOMER or MetaCyc_GIYO_3970_MONOMER or MetaCyc_GIYO_4184_MONOMER or MetaCyc_GIYO_4470_MONOMER or MetaCyc_GIYO_4510_MONOMER or MetaCyc_GIYO_4570_MONOMER or MetaCyc_GIYO_4699_MONOMER or MetaCyc_GIYO_4710_MONOMER or MetaCyc_GIYO_4711_MONOMER or MetaCyc_GIYO_4916_MONOMER or MetaCyc_GIYO_472_MONOMER or MetaCyc_GIYO_1060_MONOMER or MetaCyc_GIYO_1344_MONOMER or MetaCyc_GIYO_2276_MONOMER or MetaCyc_GIYO_2383_MONOMER or MetaCyc_GIYO_2443_MONOMER

461. MNXR64080_i, EC 1.1.1.100
   H(+) + a cis-delta5-3-oxo-C24:1-[acp] + NADPH ⇌ a cis-delta5-3-hydroxyC24:1-[acp] + NADP(+)  (intracellular)
   Genes: MetaCyc_GIYO_3246_MONOMER or MetaCyc_GIYO_3284_MONOMER or MetaCyc_GIYO_3370_MONOMER or MetaCyc_GIYO_3524_MONOMER or MetaCyc_GIYO_3579_MONOMER or MetaCyc_GIYO_3970_MONOMER or MetaCyc_GIYO_4184_MONOMER or MetaCyc_GIYO_4470_MONOMER or MetaCyc_GIYO_4510_MONOMER or MetaCyc_GIYO_4570_MONOMER or MetaCyc_GIYO_4699_MONOMER or MetaCyc_GIYO_4710_MONOMER or MetaCyc_GIYO_4711_MONOMER or MetaCyc_GIYO_4916_MONOMER or MetaCyc_GIYO_472_MONOMER or MetaCyc_GIYO_1060_MONOMER or MetaCyc_GIYO_1344_MONOMER or MetaCyc_GIYO_2276_MONOMER or MetaCyc_GIYO_2383_MONOMER or MetaCyc_GIYO_2443_MONOMER

462. MNXR64075_i, EC 1.1.1.100
   H(+) + a cis,cis-delta11,23-3-oxo-C42:2-[acp] + NADPH ⇌ a cis,cis-delta11,23-3-hydroxyC42:2-[acp] + NADP(+)  (intracellular)
   Genes: MetaCyc_GIYO_3246_MONOMER or MetaCyc_GIYO_3284_MONOMER or MetaCyc_GIYO_3370_MONOMER or MetaCyc_GIYO_3524_MONOMER or MetaCyc_GIYO_3579_MONOMER or MetaCyc_GIYO_3970_MONOMER or MetaCyc_GIYO_4184_MONOMER or MetaCyc_GIYO_4470_MONOMER or MetaCyc_GIYO_4510_MONOMER or MetaCyc_GIYO_4570_MONOMER or MetaCyc_GIYO_4699_MONOMER or MetaCyc_GIYO_4710_MONOMER or MetaCyc_GIYO_4711_MONOMER or MetaCyc_GIYO_4916_MONOMER or MetaCyc_GIYO_472_MONOMER or MetaCyc_GIYO_1060_MONOMER or MetaCyc_GIYO_1344_MONOMER or MetaCyc_GIYO_2276_MONOMER or MetaCyc_GIYO_2383_MONOMER or MetaCyc_GIYO_2443_MONOMER

463. MNXR64074_i, EC 1.1.1.100
   H(+) + a cis,cis-delta21,39-3-oxo-C58:2-[acp] + NADPH ⇌ a cis,cis-delta21,39-3-hydroxyC58:2-[acp] + NADP(+)  (intracellular)
   Genes: MetaCyc_GIYO_3246_MONOMER or MetaCyc_GIYO_3284_MONOMER or MetaCyc_GIYO_3370_MONOMER or MetaCyc_GIYO_3524_MONOMER or MetaCyc_GIYO_3579_MONOMER or MetaCyc_GIYO_3970_MONOMER or MetaCyc_GIYO_4184_MONOMER or MetaCyc_GIYO_4470_MONOMER or MetaCyc_GIYO_4510_MONOMER or MetaCyc_GIYO_4570_MONOMER or MetaCyc_GIYO_4699_MONOMER or MetaCyc_GIYO_4710_MONOMER or MetaCyc_GIYO_4711_MONOMER or MetaCyc_GIYO_4916_MONOMER or MetaCyc_GIYO_472_MONOMER or MetaCyc_GIYO_1060_MONOMER or MetaCyc_GIYO_1344_MONOMER or MetaCyc_GIYO_2276_MONOMER or MetaCyc_GIYO_2383_MONOMER or MetaCyc_GIYO_2443_MONOMER

464. MNXR64073_i, EC 1.1.1.100
   H(+) + a cis,cis-delta9,27-3-oxo-C46:2-[acp] + NADPH ⇌ a cis,cis-delta9,27-3-hydroxyC46:2-[acp] + NADP(+)  (intracellular)
   Genes: MetaCyc_GIYO_3246_MONOMER or MetaCyc_GIYO_3284_MONOMER or MetaCyc_GIYO_3370_MONOMER or MetaCyc_GIYO_3524_MONOMER or MetaCyc_GIYO_3579_MONOMER or MetaCyc_GIYO_3970_MONOMER or MetaCyc_GIYO_4184_MONOMER or MetaCyc_GIYO_4470_MONOMER or MetaCyc_GIYO_4510_MONOMER or MetaCyc_GIYO_4570_MONOMER or MetaCyc_GIYO_4699_MONOMER or MetaCyc_GIYO_4710_MONOMER or MetaCyc_GIYO_4711_MONOMER or MetaCyc_GIYO_4916_MONOMER or MetaCyc_GIYO_472_MONOMER or MetaCyc_GIYO_1060_MONOMER or MetaCyc_GIYO_1344_MONOMER or MetaCyc_GIYO_2276_MONOMER or MetaCyc_GIYO_2383_MONOMER or MetaCyc_GIYO_2443_MONOMER

465. MNXR64065_i, EC 1.1.1.100
   H(+) + a cis,cis-delta15,27-3-oxo-C46:2-[acp] + NADPH ⇌ a cis,cis-delta15,27-3-hydroxyC46:2-[acp] + NADP(+)  (intracellular)
   Genes: MetaCyc_GIYO_3246_MONOMER or MetaCyc_GIYO_3284_MONOMER or MetaCyc_GIYO_3370_MONOMER or MetaCyc_GIYO_3524_MONOMER or MetaCyc_GIYO_3579_MONOMER or MetaCyc_GIYO_3970_MONOMER or MetaCyc_GIYO_4184_MONOMER or MetaCyc_GIYO_4470_MONOMER or MetaCyc_GIYO_4510_MONOMER or MetaCyc_GIYO_4570_MONOMER or MetaCyc_GIYO_4699_MONOMER or MetaCyc_GIYO_4710_MONOMER or MetaCyc_GIYO_4711_MONOMER or MetaCyc_GIYO_4916_MONOMER or MetaCyc_GIYO_472_MONOMER or MetaCyc_GIYO_1060_MONOMER or MetaCyc_GIYO_1344_MONOMER or MetaCyc_GIYO_2276_MONOMER or MetaCyc_GIYO_2383_MONOMER or MetaCyc_GIYO_2443_MONOMER

466. MNXR24442_i, EC 1.1.1.100
   NADPH + a 3-oxo-behenoyl-[acp] ⇌ NADP(+) + a (R)-3-hydroxybehenoyl-[acp]  (intracellular)
   Genes: MetaCyc_GIYO_3246_MONOMER or MetaCyc_GIYO_3284_MONOMER or MetaCyc_GIYO_3370_MONOMER or MetaCyc_GIYO_3524_MONOMER or MetaCyc_GIYO_3579_MONOMER or MetaCyc_GIYO_3970_MONOMER or MetaCyc_GIYO_4184_MONOMER or MetaCyc_GIYO_4470_MONOMER or MetaCyc_GIYO_4510_MONOMER or MetaCyc_GIYO_4570_MONOMER or MetaCyc_GIYO_4699_MONOMER or MetaCyc_GIYO_4710_MONOMER or MetaCyc_GIYO_4711_MONOMER or MetaCyc_GIYO_4916_MONOMER or MetaCyc_GIYO_472_MONOMER or MetaCyc_GIYO_1060_MONOMER or MetaCyc_GIYO_1344_MONOMER or MetaCyc_GIYO_2276_MONOMER or MetaCyc_GIYO_2383_MONOMER or MetaCyc_GIYO_2443_MONOMER

467. MNXR64059_i, EC 1.1.1.100
   H(+) + a cis,cis-delta19,37-3-oxo-C56:2-[acp] + NADPH ⇌ a cis,cis-delta19,37-3-hydroxy-C56:2-[acp] + NADP(+)  (intracellular)
   Genes: MetaCyc_GIYO_3246_MONOMER or MetaCyc_GIYO_3284_MONOMER or MetaCyc_GIYO_3370_MONOMER or MetaCyc_GIYO_3524_MONOMER or MetaCyc_GIYO_3579_MONOMER or MetaCyc_GIYO_3970_MONOMER or MetaCyc_GIYO_4184_MONOMER or MetaCyc_GIYO_4470_MONOMER or MetaCyc_GIYO_4510_MONOMER or MetaCyc_GIYO_4570_MONOMER or MetaCyc_GIYO_4699_MONOMER or MetaCyc_GIYO_4710_MONOMER or MetaCyc_GIYO_4711_MONOMER or MetaCyc_GIYO_4916_MONOMER or MetaCyc_GIYO_472_MONOMER or MetaCyc_GIYO_1060_MONOMER or MetaCyc_GIYO_1344_MONOMER or MetaCyc_GIYO_2276_MONOMER or MetaCyc_GIYO_2383_MONOMER or MetaCyc_GIYO_2443_MONOMER